Pathway: Systemic lupus erythematosus - Neophocaena asiaeorientalis asiaeorientalis (Yangtze finless porpoise)
KEGG pathway nasi05322
Organism: Neophocaena asiaeorientalis asiaeorientalis (Yangtze finless porpoise) (Eukaryotes > Animals > Mammals > Artiodactyla)
Projected from a reference pathway through KEGG orthologs, so not all of it need apply to this organism.
Class: Human Diseases > Immune disease

## Interactions and regulation (reference wiring, genes placed by orthology)
  The complex of C1S + C1QA/C1QB/C1QC + C1R activates the complex of 112395446 [C4] + C2.
  The complex of 112395446 [C4] + C2 activates C3.
  CD80/CD86 activates CD28.
  CD40LG activates CD40.

## Genes
  112392039: cathepsin G-like [K01319; EC 3.4.21.20]
  112396312: neutrophil elastase-like [K01327; EC 3.4.21.37]
  C1R (112391673): complement component 1, r subcomponent [K01330; EC 3.4.21.41]
  C1S (112391771): complement component 1, s subcomponent [K01331; EC 3.4.21.42]
  C2 (112395374): complement component 2 [K01332; EC 3.4.21.43]
  TNF (112395421): tumor necrosis factor [K03156]
  CD40 (112400901): tumor necrosis factor receptor superfamily member 5 isoform X1 [K03160]
  CD40LG (112409789): CD40 ligand [K03161]
  C1QA (112414334): complement C1q subcomponent subunit A [K03986]
  C1QB (112414446): complement C1q subcomponent subunit B [K03987]
  C1QC (112414447): complement C1q subcomponent subunit C [K03988]
  112395446: complement C4-like [K03989]
  C3 (112400183): LOW QUALITY PROTEIN: complement C3 [K03990]
  C5 (112411308): complement C5 [K03994]
  C6 (112396577): complement component 6 [K03995]
  C7 (112406005): complement component 7 [K03996]
  C8A (112407081): complement component 8 subunit alpha [K03997]
  C8B (112407075): complement component 8 subunit beta [K03998]
  C8G (112411490): complement component 8 subunit gamma [K03999]
  C9 (112406023): complement component 9 [K04000]
  IFNG (112394138): interferon gamma [K04687]
  GRIN2A (112409459): glutamate receptor ionotropic, NMDA 2A isoform X1 [K05209]
  GRIN2B (112391785): glutamate receptor ionotropic, NMDA 2B [K05210]
  CD80 (112412948): T-lymphocyte activation antigen CD80 isoform X1 [K05412]
  CD86 (112416004): T-lymphocyte activation antigen CD86 isoform X1 [K05413]
  IL10 (112403503): interleukin-10 [K05443]
  ACTN4 (112392202): alpha-actinin-4 isoform X1 [K05699]
  ACTN1 (112396096): alpha-actinin-1 isoform X1 [K05699]
  112403906: low affinity immunoglobulin gamma Fc region receptor III-like isoform X1 [K06463]
  CD28 (112395275): T-cell-specific surface glycoprotein CD28 [K06470]
  112406844: HLA class II histocompatibility antigen, DR alpha chain [K06752]
  112406848: DLA class II histocompatibility antigen, DR-1 beta chain-like [K06752]
  112406849: boLa class II histocompatibility antigen, DQB*0101 beta chain isoform X1 [K06752]
  112406850: HLA class II histocompatibility antigen, DQ alpha 2 chain [K06752]
  112413822: HLA class II histocompatibility antigen, DO beta chain [K06752]
  112413938: HLA class II histocompatibility antigen, DM alpha chain isoform X1 [K06752]
  112414040: HLA class II histocompatibility antigen, DO alpha chain-like [K06752]
  112414069: HLA class II histocompatibility antigen, DM beta chain isoform X1 [K06752]
  TRIM21 (112390765): tripartite motif-containing protein 21 [K10651; EC 2.3.2.27]
  SNRPB (112398596): small nuclear ribonucleoprotein B and B' [K11086]
  SNRPD1 (112408294): small nuclear ribonucleoprotein D1 [K11087]
  SNRPD3 (112412201): small nuclear ribonucleoprotein D3 [K11088]
  RO60 (112395143): 60 kDa SS-A/Ro ribonucleoprotein [K11089]
  SSB (112405963): lupus La protein [K11090]
  H2AJ (112391908): histone H2A.J [K11251]
  H2AZ1 (112393744): histone H2A.Z [K11251]
  H2AZ2 (112398930): histone H2A.V [K11251]
  H2AC25 (112403297): histone H2A type 3 [K11251]
  H2AX (112403980): histone H2AX [K11251]
  112404098: histone H2A type 1-like isoform X1 [K11251]
  112404099: histone H2A type 1 [K11251]
  112404155: histone H2A type 1-C [K11251]
  112404156: histone H2A type 1-B/E [K11251]
  112404157: histone H2A type 1-B/E [K11251]
  112404158: histone H2A type 1 [K11251]
  112404177: histone H2A type 1-J [K11251]
  MACROH2A1 (112404331): core histone macro-H2A.1 isoform X1 [K11251]
  H2AB2 (112406059): LOW QUALITY PROTEIN: histone H2A-Bbd type 2/3-like [K11251]
  112412578: histone H2A type 1-like [K11251]
  112412579: histone H2A type 1-D [K11251]
  112412581: histone H2A type 1 [K11251]
  112412582: histone H2A type 1-H [K11251]
  112412588: histone H2A type 1 [K11251]
  MACROH2A2 (112413545): core histone macro-H2A.2 [K11251]
  H2AC21 (112413750): histone H2A type 2-B [K11251]
  112413751: histone H2A type 2-C [K11251]
  112413771: histone H2A type 2-A [K11251]
  112401405: histone H2B type 2-E-like [K11252]
  H2BC26 (112403296): histone H2B type 3-B [K11252]
  112404101: histone H2B type 1-J-like [K11252]
  112404102: histone H2B type 1-L-like [K11252]
  112404103: histone H2B type 1-like [K11252]
  112404113: histone H2B type 1-K-like [K11252]
  112404122: histone H2B type 1-A-like [K11252]
  112404139: histone H2B type 1-A-like [K11252]
  112404161: histone H2B type 1-M [K11252]
  112404162: histone H2B type 2-E-like [K11252]
  112404163: histone H2B type 1-like [K11252]
  112404164: histone H2B type 1-B-like [K11252]
  112404165: histone H2B type 1-like [K11252]
  112404166: histone H2B type 1-L-like [K11252]
  H2BK1 (112405915): late histone H2B.L4-like [K11252]
  112412583: histone H2B type 1-N [K11252]
  112412584: histone H2B type 1-L [K11252]
  112412585: histone H2B type 1-L-like [K11252]
  112412606: histone H2B type 2-E-like [K11252]
  112413772: histone H2B type 2-F [K11252]
  H2BC21 (112413773): histone H2B type 2-E [K11252]
  112413774: histone H2B type 2-E-like [K11252]
  112413776: histone H2B 1/2 [K11252]
  H3-4 (112403295): histone H3.1-like [K11253]
  112404117: LOW QUALITY PROTEIN: uncharacterized protein LOC112404117 [K11253]
  112404118: uncharacterized protein LOC112404118 [K11253]
  112404154: histone H3.1 [K11253]
  112404240: histone H3.3-like [K11253]
  H3-3A (112404961): histone H3.3 [K11253]
  H3-3B (112410315): histone H3.3 [K11253]
  112412572: uncharacterized protein LOC112412572 [K11253]
  112412577: histone H3.1 [K11253]
  112415969: histone H3.3-like [K11253]
  112404105: histone H4 [K11254]
  112404167: histone H4 [K11254]
  112412589: histone H4 [K11254]
